EMBL GEMs Glycomyces tenuis DSM 44171: Alternate Carbon Metabolism
Organism: Glycomyces tenuis DSM 44171
93 reactions and 87 genes.
The model file names no subsystems; reactions are grouped by the subsystem or pathway that their identifiers have in BiGG, VMH, KEGG or MetaCyc, so a group may be only a fragment of its pathway.

reaction | equation | compartment | EC | gene rule | PMID
3HCINNMH: 3-hydroxycinnamate hydroxylase | 3-hydroxycinnamic acid + H+ + NADH + O2 → 2,3-dihydroxicinnamic acid + H2O + NAD+ | cytosol | 1.14.13.127 | WP_026930996.1 | -
DHCINDO: 2,3-dihydroxycinnamate 1,2-dioxygenase | 2,3-dihydroxicinnamic acid + O2 → H+ + 2-hydroxy-6-ketononatrienedioate | cytosol | 1.13.11.16 | - | -
HKNTDH: 2-hydroxy-6-ketononotrienedioate hydrolase | H2O + 2-hydroxy-6-ketononatrienedioate → Fumarate + H+ + 2-Oxopent-4-enoate | cytosol | 3.7.1.14 | WP_081687515.1 | -
3HPPPNH: 3-(3-hydroxy-phenyl)propionate hydroxylase | 3-(3-hydroxy-phenyl)propionate + H+ + NADH + O2 → 3-(2,3-Dihydroxyphenyl)propanoate + H2O + NAD+ | cytosol | 1.14.13.127 | WP_026930996.1 | -
HPPPNDO: 2,3-dihydroxypheylpropionate 1,2-dioxygenase | 3-(2,3-Dihydroxyphenyl)propanoate + O2 → H+ + 2-Hydroxy-6-oxonona-2,4-diene-1,9-dioate | cytosol | 1.13.11.16 | - | -
HKNDDH: 2-hydroxy-6-ketonona-2,4-dienedioic acid hydrolase | H2O + 2-Hydroxy-6-oxonona-2,4-diene-1,9-dioate → H+ + 2-Oxopent-4-enoate + Succinate | cytosol | 3.7.1.14 | WP_081687515.1 | -
A5PISO: Arabinose-5-phosphate isomerase | D-Ribulose 5-phosphate ⇌ D-Arabinose 5-phosphate | cytosol | 5.3.1.13 | WP_026929018.1 | -
ACM6PH: N-acetylmuramate 6-phosphate hydrolase | N-acetylmuramate 6-phosphate + H2O → N-Acetyl-D-glucosamine 6-phosphate + D-Lactate | cytosol | 4.2.1.126 | WP_026929019.1 | -
AGDC: N-acetylglucosamine-6-phosphate deacetylase | N-Acetyl-D-glucosamine 6-phosphate + H2O → Acetate + D-Glucosamine 6-phosphate | cytosol | 3.5.1.25 | WP_026932275.1 | -
ALCD19: Alcohol dehydrogenase (glycerol) | D-Glyceraldehyde + H+ + NADH ⇌ Glycerol + NAD+ | cytosol | 1.1.1.72 | WP_026931743.1 | -
GLYK: Glycerol kinase | ATP + Glycerol → ADP + Glycerol 3-phosphate + H+ | cytosol | 2.7.1.30 | WP_026930399.1 | -
G3PT: Glycerol-3-phosphatase | Glycerol 3-phosphate + H2O → Glycerol + Phosphate | cytosol | 3.1.3.21 | WP_081687096.1 or WP_081687601.1 | -
ALDD19xr: Aldehyde dehydrogenase (phenylacetaldehyde, NAD) | H2O + NAD+ + Phenylacetaldehyde ⇌ 2 H+ + NADH + Phenylacetic acid | cytosol | 1.2.1.5 | WP_026930872.1 | -
PACCOAL: Phenylacetate-CoA ligase | ATP + CoA + Phenylacetic acid → AMP + Phenylacetyl-CoA + Diphosphate | cytosol | 6.2.1.30 | - | -
PACCOAE: Ring 1,2-phenylacetyl-CoA epoxidase (NADPH) | H+ + NADPH + O2 + Phenylacetyl-CoA → H2O + NADP+ + Ring 1,2-epoxyphenylacetyl-CoA | cytosol | - | - | -
REPHACCOAI: Ring 1,2-epoxyphenylacetyl-CoA isomerase (oxepin-CoA forming) | Ring 1,2-epoxyphenylacetyl-CoA ⇌ 2-oxepin-2(3H)-ylideneacetyl-CoA | cytosol | - | WP_026932236.1 | -
OXCOAHDH: Oxepin-CoA hydrolase/ 3-oxo-5,6-dehydrosuberyl-CoA semialdehyde dehydrogenase (NADP+) | 2-oxepin-2(3H)-ylideneacetyl-CoA + 2 H2O + NADP+ → 3-oxo-5,6-dehydrosuberyl-CoA + 2 H+ + NADPH | cytosol | - | WP_026929788.1 | -
OXDHCOAT: 3-oxo-5,6-dehydrosuberyl-CoA thiolase | 3-oxo-5,6-dehydrosuberyl-CoA + CoA → 2,3-dehydroadipyl-CoA + Acetyl-CoA | cytosol | 2.3.1.223 | WP_026932236.1 and WP_026932240.1 | -
DHACOAH: 2,3-dehydroadipyl-CoA hydratase | 2,3-dehydroadipyl-CoA + H2O ⇌ (3S)-3-Hydroxyadipyl-CoA | cytosol | 4.2.1.17 | WP_026931119.1 | -
HADPCOADH3: 3-hydroxyadipyl-CoA dehydrogenase (NAD+) | (3S)-3-Hydroxyadipyl-CoA + NAD+ ⇌ H+ + NADH + 3-Oxoadipyl-CoA | cytosol | 1.1.1.35 | - | -
HXCT: Acetyl-CoA:hexanoate-CoA transferase | Acetyl-CoA + Hexanoate (n-C6:0) → Acetate + Hexanoyl-CoA (n-C6:0CoA) | cytosol | 2.8.3.8 | - | -
ALDD4: Aldehyde dehydrogenase (butanal, NAD) | Butanal + H2O + NAD+ → Butyrate (n-C4:0) + 2 H+ + NADH | cytosol | - | WP_026929879.1 | -
BUTAFDOR: Butyraldehyde:ferredoxin oxidoreductase | Butanal + H2O + Ferredoxin (oxidized form 4:2) ⇌ Butyrate (n-C4:0) + 3 H+ + Ferredoxin (reduced form 4:2) | cytosol | - | - | -
POR3b: Pyruvate synthase | 2-Oxobutanoate + CoA + Ferredoxin (oxidized form 4:2) ⇌ CO2 + H+ + Propanoyl-CoA + Ferredoxin (reduced form 4:2) | cytosol | - | - | -
PTA2: Phosphate acetyltransferase | Phosphate + Propanoyl-CoA → CoA + Propanoyl phosphate | cytosol | 2.3.1.8 | - | -
PPAKr: Propionate kinase | ADP + Propanoyl phosphate ⇌ ATP + Propionate (n-C3:0) | cytosol | 2.7.2.15 | WP_026929261.1 or WP_026929739.1 | -
ACCOAL: Acetate-CoA ligase (ADP-forming) | ATP + CoA + Propionate (n-C3:0) → ADP + Phosphate + Propanoyl-CoA | cytosol | 6.2.1.13 | WP_026930748.1 | -
ALLTAMH: Allantoate amidohydrolase | Allantoate + 2 H+ + 2 H2O → CO2 + 2 Ammonium + (-)-Ureidoglycolate | cytosol | 3.5.3.9 | WP_026929465.1 | -
ARABDI: L-fucose isomerase | D Arabinose ⇌ D-Ribulose | cytosol | 5.3.1.3 | - | -
ARAI: L-arabinose isomerase | L-Arabinose ⇌ L-Ribulose | cytosol | 5.3.1.4 | WP_026929591.1 | -
RBK_L1: L-ribulokinase (L-ribulose) | ATP + L-Ribulose → ADP + H+ + L-Ribulose 5-phosphate | cytosol | 2.7.1.16 | WP_026929589.1 | -
RBP4E: L-ribulose-phosphate 4-epimerase | L-Ribulose 5-phosphate ⇌ D-Xylulose 5-phosphate | cytosol | 5.1.3.4 | WP_026929590.1 | -
ARGDr: Arginine deiminase | L-Arginine + H2O → L-Citrulline + Ammonium | cytosol | 3.5.3.6 | WP_026928706.1 or WP_026929311.1 or WP_026931442.1 | -
CDGUNPD: 3,5-cyclic-nucleotide phosphodiesterase | H2O + Cyclic diguanosine monophosphate → H+ + 5-Phosphoguanylyl(3->5)guanosine | cytosol | - | WP_026931460.1 or WP_051325391.1 or WP_051325919.1 or WP_051325978.1 or WP_051326191.1 | -
CYTDH: Cytidine hydrolase | Cytidine + H2O → Cytosine + D-Ribose | cytosol | 3.2.2.8 | WP_081687658.1 | -
RBK: Ribokinase | ATP + D-Ribose → ADP + H+ + Alpha-D-Ribose 5-phosphate | cytosol | 2.7.1.15 | WP_026931418.1 or WP_035696799.1 or WP_051326017.1 | -
R5PP: Ribose 5-phosphate phosphatase | H2O + Alpha-D-Ribose 5-phosphate → Phosphate + D-Ribose | cytosol | - | WP_081687096.1 | -
DHEDAA: 2,4-dihydroxyhept-2-ene-1,7-dioic acid aldolase | 2,4-Dihydroxyhept-2-enedioate → Pyruvate + Succinic semialdehyde | cytosol | 4.1.2.52 | - | -
DRBK: Deoxyribokinase | ATP + Deoxyribose → 2-Deoxy-D-ribose 5-phosphate + ADP + H+ | cytosol | 2.7.1.15 | WP_035696799.1 | -
DRPA: Deoxyribose-phosphate aldolase | 2-Deoxy-D-ribose 5-phosphate → Acetaldehyde + Glyceraldehyde 3-phosphate | cytosol | 4.1.2.4 | WP_026929878.1 or WP_026931296.1 | -
ALDD2x: Aldehyde dehydrogenase (acetaldehyde, NAD) | Acetaldehyde + H2O + NAD+ → Acetate + 2 H+ + NADH | cytosol | 1.2.1.5 | WP_026929879.1 or WP_026930030.1 | -
DTARTD: D(-)-tartrate dehydratase | D-tartrate → H2O + Oxaloacetate | cytosol | 4.2.1.81 | WP_026928778.1 or WP_026928863.1 | -
FORCT: Formyl-CoA Transferase | Formyl-CoA + Oxalate ⇌ Formate + Oxalyl-CoA | cytosol | 2.8.3.16 | WP_035701025.1 | -
GALS3: A-galactosidase (melibiose) | H2O + Melibiose → D-Galactose + D-Glucose | cytosol | 3.2.1.22 | WP_026930883.1 or WP_026932456.1 | -
GALKr: Galactokinase | ATP + D-Galactose ⇌ ADP + Alpha-D-Galactose 1-phosphate + H+ | cytosol | 2.7.1.6 | WP_051325622.1 | -
UGLT: UDPglucose--hexose-1-phosphate uridylyltransferase | Alpha-D-Galactose 1-phosphate + UDPglucose ⇌ D-Glucose 1-phosphate + UDPgalactose | cytosol | 2.7.7.12 | - | -
UDPG4E: UDPglucose 4-epimerase | UDPglucose ⇌ UDPgalactose | cytosol | 5.1.3.2 | WP_026929588.1 or WP_026929629.1 or WP_026929916.1 or WP_026931462.1 or WP_026931952.1 | -
XYLI2: Xylose isomerase | D-Glucose ⇌ D-Fructose | cytosol | 5.3.1.5 | WP_035705149.1 | -
HEX7: Hexokinase (D-fructose:ATP) | ATP + D-Fructose → ADP + D-Fructose 6-phosphate + H+ | cytosol | 2.7.1.4 | WP_026930059.1 or WP_026930374.1 | -
F6PP: D-fructose 6-phosphate phosphatase | D-Fructose 6-phosphate + H2O → D-Fructose + Phosphate | cytosol | - | WP_081687096.1 | -
M1PD: Mannitol-1-phosphate 5-dehydrogenase | D-Mannitol 1-phosphate + NAD+ ⇌ D-Fructose 6-phosphate + H+ + NADH | cytosol | 1.1.1.17 | WP_051326217.1 | -
MAN6PI: Mannose-6-phosphate isomerase | D-Mannose 6-phosphate ⇌ D-Fructose 6-phosphate | cytosol | 5.3.1.8 | WP_026930712.1 or WP_081687448.1 | -
SBTPD: Sorbitol-6-phosphate dehydrogenase | NAD+ + D-Sorbitol 6-phosphate ⇌ D-Fructose 6-phosphate + H+ + NADH | cytosol | 1.1.1.140 | WP_035704828.1 | -
GNK: Gluconokinase | ATP + D-Gluconate → 6-Phospho-D-gluconate + ADP + H+ | cytosol | 2.7.1.12 | WP_026929764.1 | -
GUI1: Glucuronate isomerase (D-glucuronate) | D-Glucuronate ⇌ D-Fructuronate | cytosol | 5.3.1.12 | WP_026929204.1 | -
MANAO: Mannonate oxidoreductase | D-Mannonate + NAD+ ⇌ D-Fructuronate + H+ + NADH | cytosol | 1.1.1.57 | WP_026929206.1 | -
GUI2: Glucuronate isomerase (D-galacturonate) | D-Galacturonate ⇌ D-Tagaturonate | cytosol | 5.3.1.12 | WP_026929204.1 | -
HOPNTAL: 4-hydroxy-2-oxopentanoate aldolase | 4-Hydroxy-2-oxopentanoate → Acetaldehyde + Pyruvate | cytosol | 4.1.3.39 | WP_051325752.1 | -
HPYRI: Hydroxypyruvate isomerase | Hydroxypyruvate ⇌ 2-Hydroxy-3-oxopropanoate | cytosol | 5.3.1.22 | WP_026930051.1 or WP_026931456.1 | -
HPYRRx: Hydroxypyruvate reductase (NADH) | H+ + Hydroxypyruvate + NADH → (R)-Glycerate + NAD+ | cytosol | 1.1.1.81 | WP_026930050.1 | -
INOSR: Ketoinositol reductase | Myo-Inositol + NADP+ ⇌ H+ + NADPH + 2-Inosose | cytosol | - | WP_026929203.1 or WP_026930821.1 | -
LACZ: B-galactosidase | H2O + Lactose → D-Galactose + D-Glucose | cytosol | 3.2.1.23 | WP_026928666.1 or WP_026930340.1 or WP_026930405.1 or WP_026930760.1 or WP_035704773.1 | -
LACZpp: B-galactosidase | H2O + Lactose → D-Galactose + D-Glucose | periplasm | 3.2.1.23 | WP_026928666.1 or WP_081687815.1 | -
MALDDH: Malate decarboxylating oxidoreductase (decarboxylating) | D-Malate + NAD+ → CO2 + NADH + Pyruvate | cytosol | 1.1.1.83 | WP_026932247.1 | -
MLTG5: Maltodextrin glucosidase (maltoheptaose) | H2O + Maltoheptaose → D-Glucose + Maltohexaose | cytosol | 3.2.1.20 | WP_026932456.1 | -
MLTG4: Maltodextrin glucosidase (maltohexaose) | H2O + Maltohexaose → D-Glucose + Maltopentaose | cytosol | 3.2.1.20 | WP_026932456.1 | -
MLTG3: Maltodextrin glucosidase (maltopentaose) | H2O + Maltopentaose → D-Glucose + Maltotetraose | cytosol | 3.2.1.74 | WP_026932456.1 | -
MLTG2: Maltodextrin glucosidase (maltotetraose) | H2O + Maltotetraose → D-Glucose + Maltotriose | cytosol | - | WP_026932456.1 | -
MLTG1: Maltodextrin glucosidase (maltotriose) | H2O + Maltotriose → D-Glucose + Maltose | cytosol | 3.2.1.20 | WP_026932456.1 | -
MTI: Maltose trehalose isomerase | Trehalose ⇌ Maltose | cytosol | 5.4.99.16 | - | -
MMM2: Methylmalonyl-CoA mutase | Succinyl-CoA → (R)-Methylmalonyl-CoA | cytosol | 5.4.99.2 | WP_081687714.1 or (WP_035704279.1 and WP_051325592.1) | -
MME: Methylmalonyl-CoA epimerase | (R)-Methylmalonyl-CoA ⇌ (S)-Methylmalonyl-CoA | cytosol | 5.1.99.1 | WP_026928958.1 | -
MMCD: Methylmalonyl-CoA decarboxylase | H+ + (S)-Methylmalonyl-CoA → CO2 + Propanoyl-CoA | cytosol | 4.1.1.9 | - | -
MNNH: D-mannonate hydrolyase | D-Mannonate → 2-Dehydro-3-deoxy-D-gluconate + H2O | cytosol | 4.2.1.8 | - | -
DDGLK: 2-dehydro-3-deoxygluconokinase | 2-Dehydro-3-deoxy-D-gluconate + ATP → 2-Dehydro-3-deoxy-D-gluconate 6-phosphate + ADP + H+ | cytosol | 2.7.1.45 | - | -
PGLYCP: Phosphoglycolate phosphatase | 2-Phosphoglycolate + H2O → Glycolate + Phosphate | cytosol | 3.1.3.18 | WP_026929965.1 or WP_051326256.1 | -
GLYCTO2: Glycolate oxidase | Glycolate + Ubiquinone-8 → Glyoxylate + Ubiquinol-8 | cytosol | - | WP_081687489.1 | -
GLYCTO3: Glycolate oxidase | Glycolate + Menaquinone 8 → Glyoxylate + Menaquinol 8 | cytosol | - | WP_081687489.1 | -
GLYCTO4: Glycolate oxidase | 2-Demethylmenaquinone 8 + Glycolate → 2-Demethylmenaquinol 8 + Glyoxylate | cytosol | - | WP_081687489.1 | -
PMANM: Phosphomannomutase | D-Mannose 1-phosphate ⇌ D-Mannose 6-phosphate | cytosol | 5.4.2.8 | WP_026929499.1 or WP_026930709.1 or WP_026932286.1 or WP_035704282.1 | -
MN6PP: Mannose 6-phosphate phosphatase | H2O + D-Mannose 6-phosphate → D-Mannose + Phosphate | cytosol | - | WP_026930279.1 or WP_081687096.1 | -
HEX4: Hexokinase (D-mannose:ATP) | ATP + D-Mannose → ADP + H+ + D-Mannose 6-phosphate | cytosol | 2.7.1.7 | WP_026930374.1 | -
RMI: L-rhamnose isomerase | L-Rhamnose ⇌ L-Rhamnulose | cytosol | 5.3.1.14 | WP_026931604.1 | -
RMK: Rhamnulokinase | ATP + L-Rhamnulose → ADP + H+ + L-Rhamnulose 1-phosphate | cytosol | 2.7.1.5 | WP_026931606.1 | -
RMPA: Rhamnulose-1-phosphate aldolase | L-Rhamnulose 1-phosphate ⇌ Dihydroxyacetone phosphate + L-Lactaldehyde | cytosol | 4.1.2.19 | - | -
LCADi: Lactaldehyde dehydrogenase | H2O + L-Lactaldehyde + NAD+ → 2 H+ + L-Lactate + NADH | cytosol | 1.2.1.22 | WP_026929879.1 | -
LCARS: Lacaldehyde reductase (S-propane-1,2-diol forming) | H+ + L-Lactaldehyde + NADH ⇌ (S)-Propane-1,2-diol + NAD+ | cytosol | 1.1.1.77 | WP_026930030.1 | -
SUCR: Sucrose hydrolyzing enzyme | H2O + Sucrose → D-Fructose + D-Glucose | cytosol | 3.2.1.48 | - | -
TRE6PS: Alpha,alpha-trehalose-phosphate synthase (UDP-forming) | D-Glucose 6-phosphate + UDPglucose → H+ + Alpha,alpha'-Trehalose 6-phosphate + UDP | cytosol | 2.4.1.15 | WP_051325403.1 | -
TRE6PP: Trehalose-phosphatase | H2O + Alpha,alpha'-Trehalose 6-phosphate → Phosphate + Trehalose | cytosol | 3.1.3.12 | WP_026929261.1 | -
URIH: Uridine hydrolase | H2O + Uridine → D-Ribose + Uracil | cytosol | 3.2.2.3 | WP_081687658.1 | -
XYLI1: Xylose isomerase | D-Xylose ⇌ D-Xylulose | cytosol | 5.3.1.5 | WP_035705149.1 | -
XYLK: Xylulokinase | ATP + D-Xylulose → ADP + H+ + D-Xylulose 5-phosphate | cytosol | 2.7.1.17 | WP_026932457.1 | -

Genes: WP_026930996.1, WP_026929018.1, WP_026930748.1, WP_026929019.1, WP_026932275.1, WP_026931743.1, WP_026930872.1, WP_026929879.1, WP_026930030.1, WP_026929465.1, WP_026929591.1, WP_026928706.1, WP_026929311.1, WP_026931442.1, WP_026931460.1, WP_051325391.1, WP_051325919.1, WP_051325978.1, WP_051326191.1, WP_081687658.1, WP_026931119.1, WP_035696799.1, WP_026929878.1, WP_026931296.1, WP_026928778.1, WP_026928863.1, WP_081687096.1, WP_035701025.1, WP_081687601.1, WP_051325622.1, WP_026930883.1, WP_026932456.1, WP_081687489.1, WP_026930399.1, WP_026929764.1, WP_026929204.1, WP_026930374.1, WP_026930059.1, WP_081687515.1, WP_051325752.1, WP_026930051.1, WP_026931456.1, WP_026930050.1, WP_026929203.1, WP_026930821.1, WP_026928666.1, WP_026930340.1, WP_026930405.1, WP_026930760.1, WP_035704773.1, WP_081687815.1, WP_051326217.1, WP_026932247.1, WP_026930712.1, WP_081687448.1, WP_026929206.1, WP_026928958.1, WP_081687714.1, WP_035704279.1, WP_051325592.1, WP_026930279.1, WP_026929788.1, WP_026932236.1, WP_026932240.1, WP_026929965.1, WP_051326256.1, WP_026929499.1, WP_026930709.1, WP_026932286.1, WP_035704282.1, WP_026929261.1, WP_026929739.1, WP_026931418.1, WP_051326017.1, WP_026929589.1, WP_026929590.1, WP_026931604.1, WP_026931606.1, WP_035704828.1, WP_051325403.1, WP_026929588.1, WP_026929629.1, WP_026929916.1, WP_026931462.1, WP_026931952.1, WP_035705149.1, WP_026932457.1